Organism: Prasinoderma coloniale
Source: MapMan bin assignment (PLAZA 5.0)

Genes assigned to this bin (1):
- PRCOL_00003913

MapMan bin: RNA processing > pre-mRNA splicing > spliceosome-associated non-snRNP MOS4-associated complex (MAC) > core components > component PRL1/MAC2
Identifier: 16.2.5.1.3
Parent bin: RNA processing > pre-mRNA splicing > spliceosome-associated non-snRNP MOS4-associated complex (MAC) > core components
